# Protein biosynthesis > organellar translation machinery > aminoacyl-tRNA formation > aspartate-tRNA ligase *(OKI1)

Organism: Solanum tuberosum
Source: MapMan bin assignment (Mercator4 v7, UniTato)

Genes assigned to this bin (1):
- Soltu.DM.01G046130

Identifier: 17.6.3.2
Parent bin: Protein biosynthesis > organellar translation machinery > aminoacyl-tRNA formation
